# Coenzyme metabolism > chlorophyll metabolism > chlorophyll biosynthesis > magnesium-chelatase complex

Organism: Asparagus officinalis
Source: MapMan bin assignment (PLAZA 5.0)

Coenzyme metabolism > chlorophyll metabolism > chlorophyll biosynthesis > magnesium-chelatase complex > component CHLD (1):
evm.TU.AsparagusV1_05.81.V1.1

Coenzyme metabolism > chlorophyll metabolism > chlorophyll biosynthesis > magnesium-chelatase complex > component CHLH (2):
evm.TU.AsparagusV1_Unassigned.415.V1.1, evm.TU.AsparagusV1_Unassigned.414.V1.1

Coenzyme metabolism > chlorophyll metabolism > chlorophyll biosynthesis > magnesium-chelatase complex > component CHLI (1):
evm.TU.AsparagusV1_01.426.V1.1

Coenzyme metabolism > chlorophyll metabolism > chlorophyll biosynthesis > magnesium-chelatase complex > accessory component GUN4 (1):
evm.TU.AsparagusV1_09.471.V1.1

Identifier: 7.13.1.1
Parent bin: Coenzyme metabolism > chlorophyll metabolism > chlorophyll biosynthesis
Child terms with annotated genes: Coenzyme metabolism > chlorophyll metabolism > chlorophyll biosynthesis > magnesium-chelatase complex > component CHLD (1); Coenzyme metabolism > chlorophyll metabolism > chlorophyll biosynthesis > magnesium-chelatase complex > component CHLH (2); Coenzyme metabolism > chlorophyll metabolism > chlorophyll biosynthesis > magnesium-chelatase complex > component CHLI (1); Coenzyme metabolism > chlorophyll metabolism > chlorophyll biosynthesis > magnesium-chelatase complex > accessory component GUN4 (1)
